# RNA biosynthesis > RNA polymerase II-dependent transcription > transcription co-activation > SAGA complex > component CHR5

Organism: Solanum lycopersicum
Source: MapMan bin assignment (PLAZA 5.0)

Genes assigned to this bin (1):
- LOC101252967 (protein CHROMATIN REMODELING 5)

Identifier: 15.3.4.3.4
Parent bin: RNA biosynthesis > RNA polymerase II-dependent transcription > transcription co-activation > SAGA complex
